EMBL GEMs Kroppenstedtia eburnea DSM 45196: Valine, leucine and isoleucine degradation
Organism: Kroppenstedtia eburnea DSM 45196
7 reactions and 9 genes.
The model file names no subsystems; reactions are grouped by the subsystem or pathway that their identifiers have in BiGG, VMH, KEGG or MetaCyc, so a group may be only a fragment of its pathway.

- H2O + 2-Methylprop-2-enoyl-CoA -> (S)-3-Hydroxyisobutyryl-CoA in the cytosol. 3-hydroxyacyl-CoA dehydratase (3-hydroxyisobutyryl-CoA) (mitochondria) (EC 4.2.1.17), no gene assigned.
- H2O + Trans-2-Methylbut-2-enoyl-CoA <-> (S)-3-Hydroxy-2-methylbutyryl-CoA in the cytosol. 2 Methylprop 2 enoyl CoA  2 Methylbut 2 enoyl CoA (EC 4.2.1.17), encoded by WP_040387216.1 or WP_083820495.1.
- Nicotinamide adenine dinucleotide + (S)-3-Hydroxy-2-methylbutyryl-CoA <-> H+ + Nicotinamide adenine dinucleotide - reduced + 2-Methyl-3-acetoacetyl-CoA in the cytosol. 3 hydroxyacyl CoA dehydrogenase  2 Methylacetoacetyl CoA (EC 1.1.1.35), encoded by WP_052529019.1.
- Coenzyme A + 2-Methyl-3-acetoacetyl-CoA -> Acetyl-CoA + Propanoyl-CoA in the cytosol. 2-Methylacetyl-CoA thiolase (EC 2.3.1.9), encoded by WP_009708857.1 or WP_040387448.1.
- 4-Methyl-2-oxopentanoate + Coenzyme A + Nicotinamide adenine dinucleotide -> CO2 + Nicotinamide adenine dinucleotide - reduced + Isovaleryl-CoA in the cytosol. 2-oxoisovalerate dehydrogenase (acylating; 4-methyl-2-oxopentaoate) (EC 1.2.1.25), encoded by WP_009708390.1 and WP_076522788.1 and WP_076522790.1 and WP_076522792.1.
- 3-Methyl-2-oxobutanoate + Coenzyme A + Nicotinamide adenine dinucleotide -> CO2 + Nicotinamide adenine dinucleotide - reduced + Isobutyryl-CoA in the cytosol. 2-oxoisovalerate dehydrogenase (acylating; 3-methyl-2-oxobutanoate) (EC 1.2.1.25), encoded by WP_009708390.1 and WP_076522788.1 and WP_076522790.1 and WP_076522792.1.
- (S)-3-Methyl-2-oxopentanoate + Coenzyme A + Nicotinamide adenine dinucleotide -> CO2 + Nicotinamide adenine dinucleotide - reduced + 2-Methylbutanoyl-CoA in the cytosol. 2-oxoisovalerate dehydrogenase (acylating; 3-methyl-2-oxopentanoate) (EC 1.2.1.25), encoded by WP_009708390.1 and WP_076522788.1 and WP_076522790.1 and WP_076522792.1.

Genes: WP_040387216.1, WP_083820495.1, WP_052529019.1, WP_009708857.1, WP_040387448.1, WP_009708390.1, WP_076522788.1, WP_076522790.1, WP_076522792.1